MapMan bin: Photosynthesis > photophosphorylation > cytochrome b6/f complex > component PetN
Species: Panicum hallii
Database: MapMan bin assignment (PLAZA 5.0)
Identifier: 1.1.2.8
Parent bin: Photosynthesis > photophosphorylation > cytochrome b6/f complex

Genes assigned to this bin (1):
- Pahal.6G008400
